Nitrospiraceae bacterium isolate NOB02 (Dengtongchu/Genome-metabolic-model), a genome-scale metabolic model of Nitrospiraceae bacterium: subsystems with one or two reactions
The model file names no subsystems; reactions are grouped by the subsystem or pathway that their identifiers have in BiGG, VMH, KEGG or MetaCyc, so a group may be only a fragment of its pathway.

1. 2-dehydropantoate formaldehyde-lyase (3-methyl-2-oxobutanoate-forming), EC 2.1.2.11, 4.1.2.12
   2-Dehydropantoate ⇌ 3-Methyl-2-oxobutanoate + Formaldehyde  (cytosol)
   Genes: MEX5280298_1
2. GCOADH
   FAD + Glutaryl-CoA → FADH2 + Glutaconyl-CoA  (cytosol)
Subsystem: Pantothenate and CoA biosynthesis

1. 2 succinyl 6 hydroxy 2 4 cyclohexadiene 1 carboxylate synthase, EC 2.2.1.9, 2.5.1.64, 4.1.1.71, 4.1.3.-, 4.2.99.20
   2-Oxoglutarate + H+ + Isochorismate ⇌ 2-Succinyl-6-hydroxy-2,4-cyclohexadiene-1-carboxylate + CO2 + Pyruvate  (cytosol)
Subsystem: Ubiquinone and other terpenoid-quinone biosynthesis

1. 3 Methyl 2 oxopentanoate decarboxylase, EC 4.1.1.72
   (S)-3-Methyl-2-oxopentanoate + H+ → 2 methylbutyraldehyde + CO2  (cytosol)
   Genes: MEX5282183_1 or MEX5282327_1
Subsystem: Complex Alcohol Metabolism

1. 3-oxoadipyl-CoA thiolase, EC 2.3.1.16, 2.3.1.174
   CoA + 3-Oxoadipyl-CoA → Acetyl-CoA + Succinyl-CoA  (cytosol)
   Genes: MEX5281388_1 or MEX5281398_1
Subsystem: Benzoate degradation

1. Phosphoacetylglucosamine mutase, EC 5.4.2.3
   N-Acetyl-D-glucosamine 6-phosphate ⇌ N-Acetyl-D-glucosamine 1-phosphate  (cytosol)
Subsystem: Aminosugars metabolism

1. Acetoin dehydrogenase
   R Acetoin + CoA + NAD+ → Acetaldehyde + Acetyl-CoA + H+ + NADH  (cytosol)
   Genes: MEX5280817_1 or (MEX5280078_1 and MEX5281020_1) or (MEX5281395_1 and MEX5281655_1)
Subsystem: Alternate Carbon, Butanediol Metabolism

1. Acylphosphatase (2), EC 3.6.1.7
   Acetyl phosphate + H2O → Acetate + H+ + Phosphate  (cytosol)
   Genes: MEX5281276_1
Subsystem: Pyruvate Met

1. MNXR85327, EC 3.5.1.90
   Adenosyl cobinamide + H2O ⇌ Adenosyl-cobyric acid + 1-Aminopropan-2-ol  (cytosol)
   Genes: MEX5283511_1
Subsystem: Vitamins & Cofactor Biosynthesis

1. Selenate adenylyltransferase, EC 2.7.7.4
   ATP + H+ + Selenate → Adenylylselenate + Diphosphate  (cytosol)
   Genes: MEX5281001_1 or (MEX5281790_1 and MEX5281791_1)
2. Adenylyl-selenate kinase, EC 2.7.1.25
   Adenylylselenate + ATP → 3'-Phosphoadenylylselenate + ADP + H+  (cytosol)
   Genes: MEX5281790_1 and MEX5281791_1
Subsystem: Selenoamino acid metabolism

1. 2 aminoethylphosphonate pyruvate transaminase, EC 2.6.1.37
   2-Aminoethylphosphonate + Pyruvate → Phosphonoacetaldehyde + L-Alanine + H+  (cytosol)
   Genes: MEX5282652_1
2. Phosphonoacetaldehyde hydrolase, EC 3.11.1.1
   Phosphonoacetaldehyde + H2O → Acetaldehyde + Phosphate  (cytosol)
Subsystem: aminophosphonate metabolism

1. Phosphoribosylaminoimidazole carboxylase  ATP dependent
   5-amino-1-(5-phospho-D-ribosyl)imidazole + ATP + CO2 + H2O → 5-amino-1-(5-phospho-D-ribosyl)imidazole-4-carboxylate + ADP + 2 H+ + Phosphate  (cytosol)
   Genes: MEX5281169_1 or MEX5281170_1
2. Phosphoribosylamine---glycine ligase, EC 6.3.4.13
   ATP + Glycine + 5-Phospho-beta-D-ribosylamine ⇌ ADP + N1-(5-Phospho-D-ribosyl)glycinamide + H+ + Phosphate  (cytosol)
   Genes: MEX5281959_1
Subsystem: Purine metabolism (De novo)

1. Phosphoribosylaminoimidazole carboxylase, EC 4.1.1.21
   5-amino-1-(5-phospho-D-ribosyl)imidazole + CO2 ⇌ 5-amino-1-(5-phospho-D-ribosyl)imidazole-4-carboxylate + H+  (cytosol)
   Genes: MEX5281170_1 or (MEX5281169_1 and MEX5281170_1)
Subsystem: IMP Biosynthesis

1. Alcohol dehydrogenase  glycerol  NADP, EC 1.1.1.2, 1.1.1.21, 1.1.1.372, 1.1.1.72
   D-Glyceraldehyde + H+ + NADPH ⇌ Glycerol + NADP+  (cytosol)
   Genes: MEX5280499_1 or MEX5281046_1 or MEX5282172_1
Subsystem: Glycerolipid metabolism

1. S-adenosylmethione:2-demthylmenaquinone methyltransferase (menaquinone 8)
   2-Demethylmenaquinone 8 + S-Adenosyl-L-methionine + H+ → S-Adenosyl-L-homocysteine + Menaquinol 8  (cytosol)
   Genes: MEX5280615_1
Subsystem: Ubiquinone Biosynthesis

1. ATP:pantetheine-4'-phosphate adenylyltransferase, EC 2.7.7.3
   ATP + H+ + Pantetheine 4'-phosphate → Dephospho-CoA + Diphosphate  (cytosol)
   Genes: MEX5281964_1
Subsystem: Cofactor and Prosthetic Group Biosynthesis, Pantothenate and CoA Biosynthesis

1. Arabinose reductase, EC 1.1.1.2, 1.1.1.21
   L-Arabinose + H+ + NADPH → L Arabinitol + NADP+  (cytosol)
   Genes: MEX5282699_1
Subsystem: Pentose and glucuronate interconversions

1. L-aspartate oxidase, EC 1.4.1.21
   L-Aspartate + NAD+ → 2 H+ + Iminoaspartate + NADH  (cytosol)
   Genes: MEX5282950_1
2. NAPRTase (rev), EC 2.4.2.11
   H+ + Nicotinate + 5-Phospho-alpha-D-ribose 1-diphosphate ⇌ Nicotinate D-ribonucleotide + Diphosphate  (cytosol)
   Genes: MEX5281700_1
Subsystem: Nicotinate and nicotinamide metabolism

1. Arsenate reductase (thioredoxin), EC 1.20.4.1, 1.20.4.4
   Arsenate + Reduced thioredoxin + 2 H+ → Arsenite + H2O + Oxidized thioredoxin  (cytosol)
   Genes: MEX5282568_1
Subsystem: arsenate detoxification II

1. Catechol oxygen 2 3-oxidoreductasedecyclizing
   Catechol + O2 → 2-Hydroxymuconate semialdehyde  (cytosol)
   Genes: MEX5282155_1
Subsystem: Carbohydrate Metabolism

1. Cyanide sulfurtransferase, EC 2.8.1.1
   Hydrogen cyanide + Thiosulfate → H+ + Sulfite + Thiocyanate  (cytosol)
   Genes: MEX5280080_1
Subsystem: Sulfite metabolism

1. D Amino acid dehydrogenase  D met
   FAD + H2O + D-Methionine → 2-keto-4-methylthiobutyrate + FADH2 + Ammonium  (cytosol)
Subsystem: Alternate Carbon and Nitrogen source, D Amino acids Metabolism

1. Diaminohydroxyphosphoribosylaminopyrimidine deaminase
   2 5 Diamino 6 hydroxy 4 5 phosphoribosylamino pyrimidine + H2O + H+ → 5-Amino-6-(5'-phosphoribosylamino)uracil + Ammonium  (cytosol)
   Genes: MEX5282025_1
Subsystem: Riboflavin metabolism

1. Formate dehydrogenase, EC 1.2.1.2
   Formate + NAD+ → CO2 + NADH  (cytosol)
   Genes: MEX5283310_1
Subsystem: Methane metabolism

1. Ferredoxin---NADP+ reductase, EC 1.18.1.2
   2 Reduced ferredoxin + H+ + NADP+ ⇌ 2 Oxidized ferredoxin + NADPH  (cytosol)
Subsystem: Photosynthesis

1. Galactose 1 phosphate uridylyltransferase, EC 2.7.7.10, 2.7.7.64
   Alpha-D-Galactose 1-phosphate + H+ + UTP ⇌ Diphosphate + UDPgalactose  (cytosol)
   Genes: MEX5283658_1
Subsystem: Galactose metabolism

1. GDOCBIK
   Adenosyl cobinamide + GTP ⇌ Adenosyl cobinamide phosphate + GDP + H+  (cytosol)
Subsystem: Vitamin B12 and protoheme metabolism

1. D glutamate transport in via proton symport
   D-Glutamate [extracellular space] + H+ [extracellular space] → D-Glutamate [cytosol] + H+ [cytosol]
Subsystem: DGLU transport

1. Gylcine dehydrogenase (deamidating)
   Glyoxylate + H+ + NADH + Ammonium → Glycine + H2O + NAD+  (cytosol)
   Genes: MEX5281275_1
2. Oxalate decarboxylase, EC 4.1.1.2
   H+ + Oxalate → CO2 + Formate  (cytosol)
   Genes: MEX5283289_1
Subsystem: Photorespiration/Glyoxylate Degredation

1. Glyoxalase I; Ni-dependent, EC 4.4.1.5
   (R)-S-Lactoylglutathione ⇌ Reduced glutathione + Methylglyoxal  (cytosol)
   Genes: MEX5280639_1
2. Phosphoketolase (fructose-6-phosphate utilizing)
   D-Fructose 6-phosphate + Phosphate → Acetyl phosphate + D-Erythrose 4-phosphate + H2O  (cytosol)
   Genes: MEX5283891_1
Subsystem: Calvin cycle/Pentose phosphate pathway

1. Glutathione peridoxase, EC 1.11.1.9
   2 Reduced glutathione + Hydrogen peroxide → Oxidized glutathione + 2 H2O  (cytosol)
   Genes: MEX5280337_1 or MEX5281215_1 or MEX5281263_1
Subsystem: Glutathione metabolism

1. Bidirectional [NiFe] Hydrogenase, EC 1.12.1.3, 1.12.1.5
   H+ + NADPH ⇌ Hydrogen + NADP+  (cytosol)
   Genes: MEX5281682_1
Subsystem: Hydrogen production

1. 2-hydroxyhepta-2,4-diene-1,7-dioate isomerase
   2-Hydroxyhepta-2-4-dienedioate ⇌ 2-Oxohept-3-ene-1,7-dioate  (cytosol)
   Genes: MEX5281393_1
2. 2-oxo-hept-3-ene-1,7-dioate hydratase, EC 4.2.1.-
   2-Oxohept-3-ene-1,7-dioate + H2O → 2,4-Dihydroxyhept-2-enedioate  (cytosol)
Subsystem: Tyrosine metabolism

1. Hydroxymethylglutaryl CoA synthase, EC 2.3.3.10
   Acetoacetyl-CoA + Acetyl-CoA + H2O → CoA + H+ + Hydroxymethylglutaryl CoA  (cytosol)
Subsystem: Cholesterol metabolism

1. Hydroxymethylglutaryl-CoA lyase, EC 4.1.3.4
   Hydroxymethylglutaryl CoA → Acetoacetate + Acetyl-CoA  (cytosol)
   Genes: MEX5281405_1
2. 2C-methyl-D-erythritol 2,4 cyclodiphosphate dehydratase
   2-C-methyl-D-erythritol 2,4-cyclodiphosphate + NADPH → 1-hydroxy-2-methyl-2-(E)-butenyl 4-diphosphate + H2O + NADP+  (cytosol)
Subsystem: Terpenoid backbone biosynthesis

1. Isocitrate dehydrogenase (NAD), EC 1.1.1.286, 1.1.1.41
   Isocitrate + NAD+ ⇌ 2-Oxoglutarate + CO2 + NADH  (cytosol)
   Genes: MEX5283306_1
Subsystem: Citrate cycle (TCA cycle)

1. Inorganic diphosphatase
   H2O + Diphosphate → 2 Phosphate + H+  (cytosol)
   Genes: MEX5280250_1
Subsystem: Inorganic polyphosphates metabolism

1. B-ketoacyl synthetase (palmitate, n-C16:0), EC 2.3.1.41, 2.3.1.85
   Acetyl-CoA + 20 H+ + 7 Malonyl CoA + 14 NADPH → 7 CO2 + 8 CoA + 6 H2O + Hexadecanoate (n-C16:0) + 14 NADP+  (cytosol)
   Genes: MEX5281935_1 or (MEX5280287_1 and MEX5280288_1 and MEX5280290_1) or (MEX5280287_1 and MEX5280288_1 and MEX5280290_1 and MEX5283089_1)
Subsystem: Fatty acid elongation

1. R00457
   2-Oxoglutarate + L-Lysine ⇌ L 2 Aminoadipate 6 semialdehyde + L-Glutamate  (cytosol)
Subsystem: L-alpha-aminoadipic acid (L-AAA) biosynthesis

1. Mannose 1 phosphate guanylyltransferase, EC 2.7.7.13
   GTP + H+ + D-Mannose 1-phosphate → GDP-D-mannose + Diphosphate  (cytosol)
   Genes: MEX5280435_1 or MEX5283665_1
Subsystem: Fructose and mannose metabolism

1. Nitrite transport, extracellular
   Nitrite [cytosol] ⇌ Nitrite [extracellular space]
   Genes: MEX5280439_1
Subsystem: Channel-type facilitator

1. Nalpha-(beta-alanyl)-L-histidine hydrolase IR
   L-Carnosine + H2O → Beta-Alanine + L-Histidine  (cytosol)
   Genes: MEX5282071_1 or MEX5283106_1
Subsystem: beta-Alanine metabolism

1. NDH 1
   3 H+ [cytosol] + Menaquinone 6 [cytosol] + NADPH [cytosol] → 2 H+ [extracellular space] + Menaquinol 6 [cytosol] + NADP+ [cytosol]
   Genes: MEX5280647_1 and MEX5280655_1 and MEX5282122_1
Subsystem: Respiratory chain

1. Ammomnium proton dissociation
   H+ + Ammonia ⇌ Ammonium  (cytosol)
   Genes: none (spontaneous)
Subsystem: Other

1. Nucleoside-triphosphatase (ATP), EC 3.6.1.15, 3.6.1.3, 3.6.1.5, 3.6.1.8, 3.6.3.1, 3.6.3.10, 3.6.3.11, 3.6.3.12, 3.6.3.14, 3.6.3.15, 3.6.3.16, 3.6.3.17, 3.6.3.18, 3.6.3.19, 3.6.3.2, 3.6.3.20, 3.6.3.21, 3.6.3.22, 3.6.3.23, 3.6.3.24, 3.6.3.25, 3.6.3.26, 3.6.3.27, 3.6.3.28, 3.6.3.29, 3.6.3.3, 3.6.3.30, 3.6.3.31, 3.6.3.32, 3.6.3.33, 3.6.3.34, 3.6.3.35, 3.6.3.36, 3.6.3.37, 3.6.3.38, 3.6.3.39, 3.6.3.4, 3.6.3.40, 3.6.3.41, 3.6.3.42, 3.6.3.43, 3.6.3.44, 3.6.3.46, 3.6.3.47, 3.6.3.48, 3.6.3.49, 3.6.3.5, 3.6.3.50, 3.6.3.51, 3.6.3.52, 3.6.3.53, 3.6.3.54, 3.6.3.6, 3.6.3.7, 3.6.3.8, 3.6.3.9, 3.6.4.1, 3.6.4.10, 3.6.4.11, 3.6.4.12, 3.6.4.13, 3.6.4.2, 3.6.4.3, 3.6.4.4, 3.6.4.5, 3.6.4.6, 3.6.4.7, 3.6.4.8, 3.6.4.9
   ATP + H2O → ADP + H+ + Phosphate  (cytosol)
   Genes: MEX5281210_1
2. ATP maintenance requirement, EC 3.6.1.15, 3.6.1.3, 3.6.1.5
   ATP + H2O → ADP + H+ + Phosphate  (cytosol)
Subsystem: Biomass and maintenance functions

1. OPET decarboxylase
   5-Carboxy-2-oxohept-3-enedioate + H+ → 2-Hydroxyhepta-2-4-dienedioate + CO2  (cytosol)
   Genes: MEX5281393_1
Subsystem: Aromatic Acid Breakdown

1. P52O
   2-Oxoglutarate + Pyridoxamine 5'-phosphate → D-Glutamate + Pyridoxal 5'-phosphate  (cytosol)
Subsystem: Vitamin B6 metabolism

1. Pyruvate dehydrogenase (lipoamide), EC 1.2.4.1
   H+ + Lipoamide + Pyruvate → S-Acetyldihydrolipoamide + CO2  (cytosol)
   Genes: MEX5281655_1
2. Pyruvate dehydrogenase (dihydrolipoamide) reversible, EC 2.3.1.12, 2.3.1.168
   S-Acetyldihydrolipoamide + CoA ⇌ Acetyl-CoA + Dihydrolipoamide  (cytosol)
   Genes: MEX5283777_1
Subsystem: Gluconeogenesis

1. Phenethylamine oxidase, EC 1.4.3.21, 1.4.3.22, 1.4.3.4, 1.4.3.6
   H2O + O2 + Phenethylamine → Hydrogen peroxide + Ammonium + Phenylacetaldehyde  (cytosol)
   Genes: MEX5283701_1
Subsystem: Phenylalanine metabolism

1. PHCHGS
   L 1 Pyrroline 3 hydroxy 5 carboxylate + H2O + H+ ⇌ L 4 Hydroxyglutamate semialdehyde  (cytosol)
Subsystem: Glyoxylate Biosynthesis

1. L Phenylalanine tetrahydrobiopterinoxygen oxidoreductase  Tetrahydromonapterin
   O2 + L-Phenylalanine + Tetrahydromonapterin → Dihydromonapterin + H2O + L-Tyrosine  (cytosol)
   Genes: MEX5281019_1
Subsystem: Aromatic Compounds Degradation, Homogentisate pathway

1. 4'-Phosphopantothenate:L-cysteine ligase, EC 6.3.2.5
   D-4'-Phosphopantothenate + ATP + L-Cysteine → N-((R)-4-Phosphopantothenoyl)-L-cysteine + AMP + H+ + Diphosphate  (cytosol)
   Genes: MEX5282329_1
Subsystem: CoA Biosynthesis

1. Phenylpyruvate decarboxylase, EC 4.1.1.-, 4.1.1.43
   H+ + Phenylpyruvate → CO2 + Phenylacetaldehyde  (cytosol)
   Genes: MEX5282327_1
Subsystem: Aromatic Compounds Degradation, Phenylacetyl CoA Catabolom

1. Pseudouridylate synthase
   Alpha-D-Ribose 5-phosphate + Uracil → H2O + Pseudouridine 5 phosphate  (cytosol)
Subsystem: Translation

1. Superoxide dismutase, EC 1.15.1.1
   2 H+ + 2 Superoxide anion → Hydrogen peroxide + O2  (cytosol)
   Genes: MEX5282412_1 or MEX5283205_1
Subsystem: ROS Detoxification

1. Serine-pyruvate aminotransferase, EC 2.6.1.51
   Pyruvate + L-Serine → L-Alanine + Hydroxypyruvate  (cytosol)
   Genes: MEX5282781_1
Subsystem: Alanine, aspartate and glutamate metabolism

1. TGTpts
   Phosphoenolpyruvate [cytosol] + Tagatose [extracellular space] → Pyruvate [cytosol] + D-Tagatose 6-phosphate [cytosol]
2. UACCpts
   H2O [cytosol] + Phosphoenolpyruvate [cytosol] + UDP-N-acetyl-3-O-(1-carboxyvinyl)-D-glucosamine [extracellular space] → 3 H+ [cytosol] + Phosphate [cytosol] + Pyruvate [cytosol] + UDP-N-acetyl-3-O-(1-carboxyvinyl)-D-glucosamine [cytosol]
Subsystem: PEP-dependent transporter

1. Thiaminase, EC 3.5.99.2
   H2O + Thiamin → 4-Amino-5-hydroxymethyl-2-methylpyrimidine + 4-Methyl-5-(2-hydroxyethyl)-thiazole + H+  (cytosol)
   Genes: MEX5280814_1
Subsystem: Thiamine metabolism

1. UAGHD
   H+ + NADH + UDP-N-acetyl-3-O-(1-carboxyvinyl)-D-glucosamine → NAD+ + UDP-N-acetylmuramate  (cytosol)
   Genes: MEX5283028_1
Subsystem: Amino sugar and nucleotide sugar metabolism